TRNA-queuosine biosynthesis in Bradyrhizobium erythrophlei

Class: tRNA modification. Proteins placed by automatic annotation (unreviewed entries).

Member: preQ1 synthase (EC 1.7.1.13). Genes: queF (SAMN05444170_6558, A0A1M7USZ7)
  7-aminomethyl-7-carbaguanine + 2 NADP(+) = 7-cyano-7-carbaguanine + 2 NADPH + 3 H(+) [RHEA:13409]
Member: tRNA-guanosine(34) preQ1 transglycosylase (EC 2.4.2.29). Genes: tgt (SAMN05444170_6639, A0A1M7UTP2)
  7-aminomethyl-7-carbaguanine + guanosine(34) in tRNA = 7-aminomethyl-7-carbaguanosine(34) in tRNA + guanine [RHEA:24104]
Member: S-adenosylmethionine:tRNA ribosyltransferase-isomerase (EC 2.4.99.17). Genes: queA (SAMN05444170_6636, A0A1M7UTI7)
  7-aminomethyl-7-carbaguanosine(34) in tRNA + S-adenosyl-L-methionine = epoxyqueuosine(34) in tRNA + adenine + L-methionine + 2 H(+) [RHEA:32155]
Member: epoxyqueuosine reductase (EC 1.17.99.6). Genes: queG (SAMN05444170_2856, A0A1M7TWF0)
  epoxyqueuosine(34) in tRNA + AH2 = queuosine(34) in tRNA + A + H2O [RHEA:32159]
